# Ficd
Organism: Rattus norvegicus (translated from human by orthology)
Evidence: text mining, prediction, high-throughput screens or automatic expansion of pathway diagrams; not curated as such by hand
Identifier: Q6AY47
Protein name: Protein adenylyltransferase FICD

Text-mined or predicted regulation:
1. Transcription factors without a cited paper, each regulates transcription of Ficd: A0A8I5ZMQ8, A6IHU9, Egr1, Ets1, Fos, Tfap2c [PAZAR, DoRothEA confidence D]; A6HTZ6 [ENCODE-proximal]; E2f4 [ARACNe-GTEx, PAZAR, DoRothEA confidence D]